MapMan bin: Protein modification > phosphorylation > protein aspartate phosphatase superfamily > FCP phosphatase families > subcluster H/CPL1-2 phosphatase
Species: Lactuca sativa
Database: MapMan bin assignment (PLAZA 5.0)
Identifier: 18.4.26.1.5
Parent bin: Protein modification > phosphorylation > protein aspartate phosphatase superfamily > FCP phosphatase families

Genes assigned to this bin (2):
- Lsat_1_v5_gn_7_19061
- Lsat_1_v5_gn_9_33761
